Pathway: Glycolysis / Gluconeogenesis - Methyloligella sp. GL2
KEGG pathway metg00010
Organism: Methyloligella sp. GL2 (Prokaryotes > Bacteria > Alphaproteobacteria > Methyloligella)
Genes are placed on KEGG's reference pathway by orthology. The organism may not use every step.
Class: Metabolism > Carbohydrate metabolism

[Glycolysis (Embden-Meyerhof pathway), glucose => pyruvate (module M00001, complete in this genome)]
1) alpha-D-Glucose => alpha-D-Glucose 6-phosphate. ATP + alpha-D-Glucose <=> ADP + alpha-D-Glucose 6-phosphate (R01786, EC 2.7.1.2). Catalysed by glucokinase: glk (HT051_11715).
2) alpha-D-Glucose 6-phosphate <=> D-Fructose 6-phosphate (R13199, EC 5.3.1.9). Catalysed by glucose-6-phosphate isomerase: HT051_13410; transaldolase / glucose-6-phosphate isomerase: HT051_05390.
3) D-Fructose 6-phosphate => D-Fructose 1,6-bisphosphate. ATP + D-Fructose 6-phosphate <=> ADP + D-Fructose 1,6-bisphosphate (R00756, EC 2.7.1.11). Catalysed by ATP-dependent phosphofructokinase / diphosphate-dependent phosphofructokinase: HT051_00305.
4) D-Fructose 1,6-bisphosphate <=> Glycerone phosphate + D-Glyceraldehyde 3-phosphate (R01068, EC 4.1.2.13). Catalysed by fructose-bisphosphate aldolase, class II: fba (HT051_10845).
5) Glycerone phosphate <=> D-Glyceraldehyde 3-phosphate. D-Glyceraldehyde 3-phosphate <=> Glycerone phosphate (R01015, EC 5.3.1.1). Catalysed by triosephosphate isomerase (TIM): HT051_08610.
6) D-Glyceraldehyde 3-phosphate <=> 3-Phospho-D-glyceroyl phosphate. D-Glyceraldehyde 3-phosphate + Orthophosphate + NAD+ <=> 3-Phospho-D-glyceroyl phosphate + NADH + H+ (R01061, EC 1.2.1.12). Catalysed by glyceraldehyde 3-phosphate dehydrogenase (phosphorylating): gap (HT051_10855).
7) 3-Phospho-D-glyceroyl phosphate <=> 3-Phospho-D-glycerate. ATP + 3-Phospho-D-glycerate <=> ADP + 3-Phospho-D-glyceroyl phosphate (R01512, EC 2.7.2.3). Catalysed by phosphoglycerate kinase: HT051_10850.
8) 3-Phospho-D-glycerate <=> 2-Phospho-D-glycerate. 2-Phospho-D-glycerate <=> 3-Phospho-D-glycerate (R01518, EC 5.4.2.11). Catalysed by 2,3-bisphosphoglycerate-dependent phosphoglycerate mutase: HT051_01835.
9) 2-Phospho-D-glycerate <=> Phosphoenolpyruvate. 2-Phospho-D-glycerate <=> Phosphoenolpyruvate + H2O (R00658, EC 4.2.1.11). Catalysed by enolase 1/2/3: eno (HT051_08545).
10) Phosphoenolpyruvate => Pyruvate. ATP + Pyruvate <=> ADP + Phosphoenolpyruvate (R00200, EC 2.7.1.40). Catalysed by pyruvate kinase: pyk (HT051_04545).

[Pyruvate oxidation, pyruvate => acetyl-CoA (module M00307, complete in this genome)]
1) Pyruvate + Thiamin diphosphate => 2-(alpha-Hydroxyethyl)thiamine diphosphate. Pyruvate + Thiamin diphosphate <=> 2-(alpha-Hydroxyethyl)thiamine diphosphate + CO2 (R00014, EC 1.2.4.1). Catalysed by pyruvate dehydrogenase E1 component subunit alpha: pdhA (HT051_08535); pyruvate dehydrogenase E1 component subunit beta: HT051_08530; pyruvate dehydrogenase E1 component: aceE (HT051_05165).
2) 2-(alpha-Hydroxyethyl)thiamine diphosphate + Enzyme N6-(lipoyl)lysine <=> [Dihydrolipoyllysine-residue acetyltransferase] S-acetyldihydrolipoyllysine + Thiamin diphosphate (R03270, EC 1.2.4.1). Catalysed by pyruvate dehydrogenase E1 component subunit alpha: pdhA; pyruvate dehydrogenase E1 component subunit beta: HT051_08530; pyruvate dehydrogenase E1 component: aceE.
3) [Dihydrolipoyllysine-residue acetyltransferase] S-acetyldihydrolipoyllysine <=> Acetyl-CoA + Enzyme N6-(dihydrolipoyl)lysine. Acetyl-CoA + Enzyme N6-(dihydrolipoyl)lysine <=> CoA + [Dihydrolipoyllysine-residue acetyltransferase] S-acetyldihydrolipoyllysine (R02569, EC 2.3.1.12). Catalysed by pyruvate dehydrogenase E2 component (dihydrolipoyllysine-residue acetyltransferase): aceF (HT051_05160), HT051_08520.
* Alternative to steps 1-3: Pyruvate => Acetyl-CoA. Pyruvate + CoA + NAD+ <=> Acetyl-CoA + CO2 + NADH + H+ (R00209, EC 1.2.1.104). Catalysed by pyruvate dehydrogenase E1 component subunit alpha: pdhA; pyruvate dehydrogenase E1 component subunit beta: HT051_08530; pyruvate dehydrogenase E1 component: aceE; dihydrolipoyl dehydrogenase: HT051_02240, lpdA (HT051_05155); pyruvate dehydrogenase E2 component (dihydrolipoyllysine-residue acetyltransferase): aceF, HT051_08520.
4) Enzyme N6-(dihydrolipoyl)lysine <=> Enzyme N6-(lipoyl)lysine. Enzyme N6-(dihydrolipoyl)lysine + NAD+ <=> Enzyme N6-(lipoyl)lysine + NADH + H+ (R07618, EC 1.8.1.4). Catalysed by dihydrolipoyl dehydrogenase: HT051_02240, lpdA.

[Further reactions]
* D-Fructose 1,6-bisphosphate => D-Fructose 6-phosphate. D-Fructose 1,6-bisphosphate + H2O <=> D-Fructose 6-phosphate + Orthophosphate (R00762, EC 3.1.3.11). Catalysed by fructose-1,6-bisphosphatase II: glpX (HT051_10870); fructose-1,6-bisphosphatase II / sedoheptulose-1,7-bisphosphatase: glpX (HT051_08980).
* alpha-D-Glucose <=> beta-D-Glucose (R01602, EC 5.1.3.3). Catalysed by aldose 1-epimerase: HT051_04045.
* beta-D-Glucose => beta-D-Glucose 6-phosphate. ATP + beta-D-Glucose <=> ADP + beta-D-Glucose 6-phosphate (R01600, EC 2.7.1.2). Catalysed by glucokinase: glk.
* alpha-D-Glucose 6-phosphate <=> beta-D-Glucose 6-phosphate (R02739, EC 5.3.1.9). Catalysed by glucose-6-phosphate isomerase: HT051_13410; transaldolase / glucose-6-phosphate isomerase: HT051_05390.
* alpha-D-Glucose 6-phosphate <=> beta-D-Fructose 6-phosphate (R02740, EC 5.3.1.9). Catalysed by glucose-6-phosphate isomerase: HT051_13410; transaldolase / glucose-6-phosphate isomerase: HT051_05390.
* D-Fructose 6-phosphate <=> D-Fructose 1,6-bisphosphate. Diphosphate + D-Fructose 6-phosphate <=> Orthophosphate + D-Fructose 1,6-bisphosphate (R00764, EC 2.7.1.90). Catalysed by ATP-dependent phosphofructokinase / diphosphate-dependent phosphofructokinase: HT051_00305.
* Pyruvate <=> Phosphoenolpyruvate. ATP + Pyruvate + H2O <=> AMP + Phosphoenolpyruvate + Orthophosphate (R00199, EC 2.7.9.2). Catalysed by pyruvate, water dikinase: ppsA (HT051_12005).
* Pyruvate <=> Phosphoenolpyruvate. ATP + Pyruvate + Orthophosphate <=> AMP + Phosphoenolpyruvate + Diphosphate (R00206, EC 2.7.9.1). Catalysed by pyruvate, orthophosphate dikinase: HT051_12275, HT051_13010.
* Acetate => Acetyl-CoA. ATP + Acetate + CoA <=> AMP + Diphosphate + Acetyl-CoA (R00235, EC 6.2.1.1). Catalysed by acetyl-CoA synthetase: acs (HT051_01195).
* Acetaldehyde <=> Acetate. Acetaldehyde + NAD+ + H2O <=> Acetate + NADH + H+ (R00710, EC 1.2.1.3). Catalysed by aldehyde dehydrogenase (NAD+): HT051_05450, HT051_12295.
* Acetaldehyde <=> Acetate. Acetaldehyde + NADP+ + H2O <=> Acetate + NADPH + H+ (R00711, EC 1.2.1.-). Catalysed by aldehyde dehydrogenase: HT051_14400.
* Ethanol <=> Acetaldehyde. Ethanol + NAD+ <=> Acetaldehyde + NADH + H+ (R00754, EC 1.1.1.1). Catalysed by alcohol dehydrogenase, propanol-preferring: adhP (HT051_02895), HT051_06610, HT051_14390.
* D-Glucose 1-phosphate <=> alpha-D-Glucose 6-phosphate (R00959, EC 5.4.2.2). Catalysed by phosphomannomutase / phosphoglucomutase: HT051_06640.
* Ethanol <=> Acetaldehyde. Ethanol + 2 Ferricytochrome c <=> 2 Ferrocytochrome c + Acetaldehyde + 2 H+ (R05198, EC 1.1.2.8). Catalysed by alcohol dehydrogenase (cytochrome c): HT051_05195, HT051_05200, HT051_13770.
* Ethanol <=> Acetaldehyde. Ethanol + 2 Ferricytochrome cL <=> Acetaldehyde + 2 Ferrocytochrome cL + 2 H+ (R09127, EC 1.1.2.7). Catalysed by methanol dehydrogenase (cytochrome c) subunit 1: HT051_11860; methanol dehydrogenase (cytochrome c) subunit 2: HT051_11845.

[Modules complete in this genome]
* Glycolysis, core module involving three-carbon compounds (M00002)
* Glycolysis (Embden-Meyerhof pathway), glucose => pyruvate (M00001)
* Pyruvate oxidation, pyruvate => acetyl-CoA (M00307)
